Phospholipid metabolism in Alteribacillus iranensis

Class: Lipid metabolism. Proteins placed by automatic annotation (unreviewed entries).

Member: acyl phosphate:glycerol-3-phosphate acyltransferase (EC 2.3.1.275). Genes: plsY (SAMN05192532_101372, A0A1I1ZQM6)
  an acyl phosphate + sn-glycerol 3-phosphate = a 1-acyl-sn-glycero-3-phosphate + phosphate [RHEA:34075]
Member: phosphate acyltransferase (EC 2.3.1.274). Genes: plsX (SAMN05192532_101701, A0A1I2A849)
  a fatty acyl-[ACP] + phosphate = an acyl phosphate + holo-[ACP] [RHEA:42292]
